Protein translocation > endoplasmic reticulum > co-translational insertion system > Sec61 subcomplex
Oryza sativa Kitaake, MapMan bin assignment (PLAZA 5.0)

Identifier: 23.3.1.3
Parent bin: Protein translocation > endoplasmic reticulum > co-translational insertion system
Child terms with annotated genes: Protein translocation > endoplasmic reticulum > co-translational insertion system > Sec61 subcomplex > subunit alpha (4); Protein translocation > endoplasmic reticulum > co-translational insertion system > Sec61 subcomplex > subunit beta (4); Protein translocation > endoplasmic reticulum > co-translational insertion system > Sec61 subcomplex > subunit gamma (3)

Protein translocation > endoplasmic reticulum > co-translational insertion system > Sec61 subcomplex > subunit alpha (4):
OsKitaake03g087000 OsKitaake03g298400 OsKitaake09g065400 OsKitaake09g065500

Protein translocation > endoplasmic reticulum > co-translational insertion system > Sec61 subcomplex > subunit beta (4):
OsKitaake11g000144, OsKitaake01g212050, OsKitaake12g052700, OsKitaake12g002500

Protein translocation > endoplasmic reticulum > co-translational insertion system > Sec61 subcomplex > subunit gamma (3):
OsKitaake06g237200, OsKitaake02g061700, OsKitaake04g065600
